MapMan bin: Coenzyme metabolism > tetrapyrrol biosynthesis
Species: Lotus japonicus
Database: MapMan bin assignment (PLAZA 5.0)
Identifier: 7.12
Parent bin: Coenzyme metabolism
Child terms with annotated genes: Coenzyme metabolism > tetrapyrrol biosynthesis > 5-aminolevulinic acid formation (7); Coenzyme metabolism > tetrapyrrol biosynthesis > uroporphyrinogen III formation (4); Coenzyme metabolism > tetrapyrrol biosynthesis > siroheme biosynthesis (2); Coenzyme metabolism > tetrapyrrol biosynthesis > protoporphyrin IX formation (7); Coenzyme metabolism > tetrapyrrol biosynthesis > heme biosynthesis and modification (7)

Coenzyme metabolism > tetrapyrrol biosynthesis > 5-aminolevulinic acid formation (7):
- LjContig00408g0022730
- Lj4g0001977
- Lj3g0026199
- Lj1g0006823
- Lj3g0002967
- Lj1g0022155
- Lj3g0023171

Coenzyme metabolism > tetrapyrrol biosynthesis > uroporphyrinogen III formation (4):
- Lj4g0025599
- Lj1g0017187
- Lj1g0015016
- LjContig00222g0009052

Coenzyme metabolism > tetrapyrrol biosynthesis > siroheme biosynthesis (2):
- Lj3g0018047
- Lj2g0004707

Coenzyme metabolism > tetrapyrrol biosynthesis > protoporphyrin IX formation (7):
Lj2g0023746, Lj5g0016080, LjContig00081g0009344, Lj3g0003708, Lj5g0023586, Lj6g0023462, Lj1g0002208

Coenzyme metabolism > tetrapyrrol biosynthesis > heme biosynthesis and modification (7):
Lj1g0000008 Lj5g0008202 Lj1g0017069 Lj6g0018171 Lj4g0012822 LjContig00081g0007858 Lj1g0005010
